Pathway: Biosynthesis of various plant secondary metabolites - Luminiphilus sp. nBUS_16
KEGG pathway lun00999
Organism: Luminiphilus sp. nBUS_16 (Prokaryotes > Bacteria > other Gammaproteobacteria > Cellvibrionales)
Derived from the reference map by orthology, which does not show that the pathway is active here.
Only part of this genome's gene assignments is listed here.
Class: Metabolism > Biosynthesis of other secondary metabolites

## Reactions
* L-Methionine => S-Adenosyl-L-methionine. Orthophosphate + Diphosphate + S-Adenosyl-L-methionine <=> ATP + L-Methionine + H2O (R00177, EC 2.5.1.6). Catalysed by S-adenosylmethionine synthetase: metK (ACMAY6_15200).
